Organism: Selaginella moellendorffii
Source: MapMan bin assignment (PLAZA 5.0)

Genes assigned to this bin (1):
- SMO238G0046

MapMan bin: Protein homeostasis > ubiquitin-proteasome system > ubiquitin-fold protein conjugation > Cullin-based ubiquitylation complexes > CUL3-BTB E3 ubiquitin ligase complexes > BTB/POZ substrate adaptor activities > substate adaptor (FBL)
Identifier: 19.2.2.8.2.2.3
Parent bin: Protein homeostasis > ubiquitin-proteasome system > ubiquitin-fold protein conjugation > Cullin-based ubiquitylation complexes > CUL3-BTB E3 ubiquitin ligase complexes > BTB/POZ substrate adaptor activities
